Organism: Drosophila melanogaster

Inferred computationally, by protein orthology, from the curated human pathway; names of forms and residue numbers follow that pathway's proteins.

Steps:

Step 1: HDAC1:2-containing complex binds HDAC2 Inhibitors
Reaction: HDAC2 inhibitors + HDAC1:2-containing complex -> HDAC1:2-containing complex:HDAC2 inhibitors
Takes place in: nucleoplasm
Where:
  HDAC2 inhibitors = any of PXD101, SAHA, FK228, LBH589, valproic acid
  PXD101 = belinostat [Guide to Pharmacology:7496]
  SAHA = vorinostat [Guide to Pharmacology:6852]
  FK228 = romidepsin [Guide to Pharmacology:7006]
  LBH589 = panobinostat [Guide to Pharmacology:7489]
  valproic acid = valproic acid [Guide to Pharmacology:7009]
  HDAC1:2-containing complex = any of Sin3A complex, NuRD complex, CoREST complex, BHC complex
  Sin3A complex = complex of BRMS1, Sin3a core complex, htk(1-1257), Sap30
  Sin3a core complex = complex of 2 Caf1-55, SDS3 (CG14220), HDAC1:HDAC2, Bin1, SAP30, htk(1-1312)
  HDAC1:HDAC2 = complex of HDAC1(1-482), HDAC1(1-488)
  NuRD complex = complex of MBD-like(1-291), 2 Caf1-55, (GATAD2A, GATAD2B), HDAC1:HDAC2, Mi-2, MTA1-like(1-715)
  (GATAD2A, GATAD2B) = any of simj(1-633)
  Mi-2 = any of Homologues of CHD4, CHD3 (Mi-2)
  Homologues of CHD4 = any of CHD4 (Chd3), CHD4 (Mi-2)
  CoREST complex = complex of HDAC1:HDAC2, Homologues of REST, KDM1A (Su(var)3-3), CoRest
  Homologues of REST = any of REST (CG15073), rgr(1-1097), REST (CG1603), REST (CG8388), REST (CG30020), REST (CG4282), REST (CG6254), REST (E(var)3-9), REST (CG10366), kmg(1-1097), REST (CG9932), Prdm13(1-1097), REST (CG7368), Cg4707(1-1097), REST (CG12219)
  BHC complex = complex of Hmg-2, Ghost homologue of PHF21A, HDAC1:HDAC2, KDM1A (Su(var)3-3), CoRest
  HDAC1:2-containing complex:HDAC2 inhibitors = complex of HDAC2 inhibitors, HDAC1:2-containing complex
Evidence (PubMed): 11742974, 7513682, 17211407, 28090369, 30911277, 10922406, 26101246, 30385631, 21587264

Members (30): Bin1, Brms1, CG10366, CG12219, CG14220, CG15073, CG1603, CG30020, CG4282, CG4707, CG6254, CG7368, CG8388, CG9932, Caf1-55, Chd3, CoRest, E(var)3-9, HDAC1, Hmg-2, MBD-like, MTA1-like, Mi-2, Prdm13, Sap30, Su(var)3-3, htk, kmg, rgr, simj

Pathway: HDACs deacetylate histones
Reactome R-DME-3214815

Parent pathway: Chromatin modifying enzymes

Evidence (PubMed): 18282481, 16681389, 16955068, 17956988, 21872466, 10922406, 12606581, 10860984, 15050820, 16289629, 18292778, 21240272, 11841934, 17211407, 12711221, 12429021, 8824626, 15798178, 23630073, 18285338, 11948178, 19747008, 11931768, 11804585, 17694087, 10944117, 9278492, 19065135, 12628926, 12024216